Glycolysis in Pasteurella multocida sub multocida Pm70

Genome GCF_000006825.1 (Gammaproteobacteria); 11 of 18 orthologous groups present.

- Pgi, Glucose-6-phosphate isomerase (COG0166; EC 5.3.1.9): PM_RS02145 (WP_005726133.1, 549 aa)
  alpha-D-glucose 6-phosphate = beta-D-fructose 6-phosphate
- PfkA, 6-phosphofructokinase, ATP- or PPi-dependent (COG0205; EC 2.7.1.11;EC 2.7.1.90): PM_RS00345 (WP_005751062.1, 321 aa)
  beta-D-fructose 6-phosphate + ATP = beta-D-fructose 1,6-bisphosphate + ADP + H(+); beta-D-fructose 6-phosphate + diphosphate = beta-D-fructose 1,6-bisphosphate + phosphate + H(+)
- RbsK, 6-phosphofructokinase, ribokinase family (COG0524; EC 2.7.1.11): PM_RS00775 (WP_010906506.1, 306 aa), PM_RS07115 (WP_005754912.1, 326 aa), PM_RS09615 (WP_005724900.1, 308 aa)
  beta-D-fructose 6-phosphate + ATP = beta-D-fructose 1,6-bisphosphate + ADP + H(+)
- Fba, Fructose bisphosphate aldolase, class II (COG0191; EC 4.1.2.13): PM_RS07120 (WP_010907146.1, 294 aa), PM_RS09675 (WP_010907384.1, 359 aa)
  beta-D-fructose 1,6-bisphosphate = D-glyceraldehyde 3-phosphate + dihydroxyacetone phosphate
- FbaB, Fructose bisphosphate aldolase, class IA (COG1830; EC 4.1.2.13): PM_RS06635 (WP_005723806.1, 290 aa)
  beta-D-fructose 1,6-bisphosphate = D-glyceraldehyde 3-phosphate + dihydroxyacetone phosphate
- TpiA, Triosephosphate isomerase (COG0149; EC 5.3.1.1): PM_RS06800 (WP_005717798.1, 261 aa), PM_RS08515 (WP_005724499.1, 349 aa)
  D-glyceraldehyde 3-phosphate = dihydroxyacetone phosphate
- GapA, Glyceraldehyde-3-phosphate dehydrogenase (COG0057; EC 1.2.1.12): PM_RS04780 (WP_005717035.1, 334 aa)
  D-glyceraldehyde 3-phosphate + phosphate + NAD(+) = (2R)-3-phospho-glyceroyl phosphate + NADH + H(+)
- Pgk, 3-phosphoglycerate kinase (COG0126; EC 2.7.2.3): PM_RS09670 (WP_005758072.1, 387 aa)
  (2R)-3-phosphoglycerate + ATP = (2R)-3-phospho-glyceroyl phosphate + ADP
- GpmA, Phosphoglycerate mutase, BPG-dependent (COG0588; EC 5.4.2.11): PM_RS07820 (WP_005718066.1, 227 aa)
  (2R)-2-phosphoglycerate = (2R)-3-phosphoglycerate
- Eno, Enolase (COG0148; EC 4.2.1.11): PM_RS09725 (WP_005724946.1, 433 aa)
  (2R)-2-phosphoglycerate = phosphoenolpyruvate + H2O
- PykF, Pyruvate kinase (COG0469; EC 2.7.1.40): PM_RS03375 (WP_005726521.1, 479 aa)
  pyruvate + ATP = phosphoenolpyruvate + ADP + H(+)
Not found in this genome: Glk (COG0837), Hxk (COG5026), OxdD (COG2140), Pfk2 (COG4809), Fba1 (COG3588), GpmI (COG0696), ApgM (COG3635)
